Organism: Mycolicibacterium rhodesiae NBB3. Proteins placed by automatic annotation (unreviewed entries).

Member: UDP-glucose 4-epimerase (EC 5.1.3.2). Genes: MycrhN_2168 (G8RRX9)
  UDP-alpha-D-glucose = UDP-alpha-D-galactose [RHEA:22168]

Pathway: galactose metabolism (carbohydrate metabolism) in Mycolicibacterium rhodesiae NBB3.
